Folate biosynthesis - Gemella morbillorum
KEGG pathway gmo00790
Organism: Gemella morbillorum (Prokaryotes > Bacteria > Bacilli > Gemella)
Derived from the reference map by orthology, which does not show that the pathway is active here.
Class: Metabolism > Metabolism of cofactors and vitamins

## Tetrahydrofolate biosynthesis, GTP => THF (module M00126, partly present)
1. GTP => Formamidopyrimidine nucleoside triphosphate. GTP + H2O <=> Formamidopyrimidine nucleoside triphosphate (R00428, EC 3.5.4.16). Catalysed by GTP cyclohydrolase IA: folE (NCTC11323_01141).
2. Formamidopyrimidine nucleoside triphosphate => 2,5-Diaminopyrimidine nucleoside triphosphate. Formamidopyrimidine nucleoside triphosphate + H2O <=> 2,5-Diaminopyrimidine nucleoside triphosphate + Formate (R05046, EC 3.5.4.16). Catalysed by GTP cyclohydrolase IA: folE.
3. 2,5-Diaminopyrimidine nucleoside triphosphate <=> 2,5-Diamino-6-(5'-triphosphoryl-3',4'-trihydroxy-2'-oxopentyl)-amino-4-oxopyrimidine (R05048, EC 3.5.4.16). Catalysed by GTP cyclohydrolase IA: folE.
4. 2,5-Diamino-6-(5'-triphosphoryl-3',4'-trihydroxy-2'-oxopentyl)-amino-4-oxopyrimidine => 7,8-Dihydroneopterin 3'-triphosphate. 7,8-Dihydroneopterin 3'-triphosphate + H2O <=> 2,5-Diamino-6-(5'-triphosphoryl-3',4'-trihydroxy-2'-oxopentyl)-amino-4-oxopyrimidine (R04639, EC 3.5.4.16). Catalysed by GTP cyclohydrolase IA: folE.
5. 7,8-Dihydroneopterin 3'-triphosphate => Dihydroneopterin phosphate. Reaction R04638. No gene is listed for this step.
6. Dihydroneopterin phosphate => 7,8-Dihydroneopterin. Reaction R04621. No gene is listed for this step.
7. 7,8-Dihydroneopterin => 6-(Hydroxymethyl)-7,8-dihydropterin. 7,8-Dihydroneopterin <=> Glycolaldehyde + 6-(Hydroxymethyl)-7,8-dihydropterin (R03504, EC 4.1.2.25). Catalysed by 7,8-dihydroneopterin aldolase/epimerase/oxygenase: sulD_1 (NCTC11323_00384).
8. 6-(Hydroxymethyl)-7,8-dihydropterin => 6-Hydroxymethyl-7,8-dihydropterin diphosphate. ATP + 6-(Hydroxymethyl)-7,8-dihydropterin <=> AMP + 6-Hydroxymethyl-7,8-dihydropterin diphosphate (R03503, EC 2.7.6.3). Catalysed by 2-amino-4-hydroxy-6-hydroxymethyldihydropteridine diphosphokinase: sulD_2 (NCTC11323_00385).
9. From the product of step 7: 6-(Hydroxymethyl)-7,8-dihydropterin => Dihydropteroate. 6-(Hydroxymethyl)-7,8-dihydropterin + 4-Aminobenzoate <=> Dihydropteroate + H2O (R03066, EC 2.5.1.15). Catalysed by dihydropteroate synthase: folP (NCTC11323_01538).
10. From the product of step 8: 6-Hydroxymethyl-7,8-dihydropterin diphosphate => Dihydropteroate. 6-Hydroxymethyl-7,8-dihydropterin diphosphate + 4-Aminobenzoate <=> Diphosphate + Dihydropteroate (R03067, EC 2.5.1.15). Catalysed by dihydropteroate synthase: folP.
11. Dihydropteroate => Dihydrofolate. ATP + Dihydropteroate + L-Glutamate <=> ADP + Orthophosphate + Dihydrofolate (R02237, EC 6.3.2.12, 6.3.2.17). Catalysed by dihydrofolate synthase / folylpolyglutamate synthase: fgs (NCTC11323_01540).
12. Dihydrofolate <=> Tetrahydrofolate. Tetrahydrofolate + NAD+ <=> Dihydrofolate + NADH + H+ (R00936, EC 1.5.1.3). Catalysed by dihydrofolate reductase: folA (NCTC11323_00863). Alternatively: Tetrahydrofolate + NADP+ <=> Dihydrofolate + NADPH + H+ (R00939, EC 1.5.1.3). Catalysed by dihydrofolate reductase: folA.

## Further reactions
* 7,8-Dihydroneopterin => 7,8-Dihydroxanthopterin. 7,8-Dihydroneopterin + Oxygen <=> 7,8-Dihydroxanthopterin + Formate + Glycolaldehyde (R11037, EC 1.13.11.81). Catalysed by 7,8-dihydroneopterin aldolase/epimerase/oxygenase: sulD_1.
* 7,8-Dihydroneopterin <=> 7,8-Dihydromonapterin (R11073, EC 5.1.99.8). Catalysed by 7,8-dihydroneopterin aldolase/epimerase/oxygenase: sulD_1.
* Dihydrofolate <=> Folate. Dihydrofolate + NAD+ <=> Folate + NADH + H+ (R02235, EC 1.5.1.3). Catalysed by dihydrofolate reductase: folA.
* Folate => Tetrahydrofolate. Tetrahydrofolate + 2 NAD+ <=> Folate + 2 NADH + 2 H+ (R00937, EC 1.5.1.3). Catalysed by dihydrofolate reductase: folA.
* Tetrahydrofolate <=> THF-L-glutamate. ATP + Tetrahydrofolate + L-Glutamate <=> ADP + Orthophosphate + THF-L-glutamate (R00942, EC 6.3.2.17). Catalysed by dihydrofolate synthase / folylpolyglutamate synthase: fgs.
* Folate => Tetrahydrofolate. Tetrahydrofolate + 2 NADP+ <=> Folate + 2 NADPH + 2 H+ (R00940, EC 1.5.1.3). Catalysed by dihydrofolate reductase: folA.
* Dihydrofolate <=> Folate. Dihydrofolate + NADP+ <=> Folate + NADPH + H+ (R02236, EC 1.5.1.3). Catalysed by dihydrofolate reductase: folA.
* 7,8-Dihydrobiopterin => Tetrahydrobiopterin. Tetrahydrobiopterin + NADP+ <=> 7,8-Dihydrobiopterin + NADPH + H+ (R11765, EC 1.5.1.3). Catalysed by dihydrofolate reductase: folA.
* THF-polyglutamate <=> THF-polyglutamate. ATP + THF-polyglutamate(n) + L-Glutamate <=> ADP + Orthophosphate + THF-polyglutamate(n+1) (R04241, EC 6.3.2.17). Catalysed by dihydrofolate synthase / folylpolyglutamate synthase: fgs.

## Compounds on the reference map, across all species
GTP; Tetrahydrofolate; 5-Phospho-alpha-D-ribose 1-diphosphate; 4-Hydroxybenzoate; Chorismate; Glycolaldehyde; Dihydrobiopterin; Tetrahydrobiopterin; Dihydrofolate; Folate; 4-Aminobenzoate; Sepiapterin; Dihydropteroate; 5,6,7,8-Tetrahydromethanopterin; 6-(Hydroxymethyl)-7,8-dihydropterin; 2,5-Diamino-6-(5-phospho-D-ribosylamino)pyrimidin-4(3H)-one; Pyrimidodiazepine; 7,8-Dihydrobiopterin; THF-polyglutamate; 6-Pyruvoyltetrahydropterin; 6-Lactoyl-5,6,7,8-tetrahydropterin; 6-Hydroxymethyl-7,8-dihydropterin diphosphate; 7,8-Dihydroneopterin; 7,8-Dihydroneopterin 3'-triphosphate; Formamidopyrimidine nucleoside triphosphate; 2,5-Diaminopyrimidine nucleoside triphosphate; Molybdopterin; Dihydroneopterin phosphate; Neopterin; 7,8-Dihydromethanopterin; 2,5-Diamino-6-(5'-triphosphoryl-3',4'-trihydroxy-2'-oxopentyl)-amino-4-oxopyrimidine; Biopterin; THF-L-glutamate; 4-Amino-4-deoxychorismate; 4a-Hydroxytetrahydrobiopterin; 7-Cyano-7-carbaguanine; 7-Aminomethyl-7-carbaguanine; Molybdoenzyme molybdenum cofactor; Precursor Z; Tetrahydrosarcinapterin; Adenylated molybdopterin; Guanylyl molybdenum cofactor; 6-Carboxy-5,6,7,8-tetrahydropterin; 7-Carboxy-7-carbaguanine; L-threo-Tetrahydrobiopterin; 4-(beta-D-Ribofuranosyl)aniline 5'-phosphate; N-[(7,8-Dihydropterin-6-yl)methyl]-4-(beta-D-ribofuranosyl)aniline 5'-phosphate; 7,8-Dihydroneopterin 2'-phosphate; 7,8-Dihydroneopterin 2',3'-cyclic phosphate; 5,6,7,8-Tetrahydromonapterin; 7,8-Dihydromonapterin; 7,8-Dihydroxanthopterin; 7,8-Dihydromonapterin 3'-triphosphate; 4-(beta-D-Ribofuranosyl)phenol 5'-phosphate; (8S)-3',8-Cyclo-7,8-dihydroguanosine 5'-triphosphate; Cytidylyl molybdenum cofactor; Thio-molybdenum cofactor; 6-(1'-Hydroxy-2'-oxopropyl)-tetrahydropterin

## Related pathways
* Purine metabolism; Benzoate degradation; Phenylalanine, tyrosine and tryptophan biosynthesis; One carbon pool by folate; Methane metabolism
